Molybdopterin biosynthesis in Dethiobacter alkaliphilus AHT 1

Class: Cofactor biosynthesis. Proteins placed by automatic annotation (unreviewed entries).

Member: molybdopterin molybdotransferase (EC 2.10.1.1). Genes: DealDRAFT_1772 (C0GH13), DealDRAFT_1851 (C0GH92), DealDRAFT_1852 (C0GH93)
  adenylyl-molybdopterin + molybdate = Mo-molybdopterin + AMP + H(+) [RHEA:35047]
Member: GTP 3',8-cyclase (EC 4.1.99.22). Genes: moaA (DealDRAFT_2476, C0GJ17)
  GTP + AH2 + S-adenosyl-L-methionine = (8S)-3',8-cyclo-7,8-dihydroguanosine 5'-triphosphate + 5'-deoxyadenosine + L-methionine + A + H(+) [RHEA:49576]
Member: cyclic pyranopterin monophosphate synthase (EC 4.6.1.17). Genes: moaC (DealDRAFT_1038, C0GEX9)
  (8S)-3',8-cyclo-7,8-dihydroguanosine 5'-triphosphate = cyclic pyranopterin phosphate + diphosphate [RHEA:49580]
Other members. Genes: DealDRAFT_1853 (C0GH94)
